Pathway: Pathways of neurodegeneration - multiple diseases - Lynx rufus (bobcat) (part 2 of 2)
KEGG pathway lruf05022
Organism: Lynx rufus (bobcat) (Eukaryotes > Animals > Mammals > Carnivora)
Derived from the reference map by orthology, which does not show that the pathway is active here.

## Genes
* NDUFA5 (124524545): NADH dehydrogenase (ubiquinone) 1 alpha subcomplex subunit 5 [K03949]
* NDUFA6 (124502296): NADH dehydrogenase (ubiquinone) 1 alpha subcomplex subunit 6 [K03950]
* NDUFA7 (124524664): NADH dehydrogenase (ubiquinone) 1 alpha subcomplex subunit 7 [K03951]
* NDUFA8 (124503746): NADH dehydrogenase (ubiquinone) 1 alpha subcomplex subunit 8 [K03952]
* NDUFA9 (124502213): NADH dehydrogenase (ubiquinone) 1 alpha subcomplex subunit 9 [K03953]
* NDUFA10 (124515286): NADH dehydrogenase (ubiquinone) 1 alpha subcomplex subunit 10 [K03954]
* NDUFAB1 (124517953): NADH dehydrogenase (ubiquinone) 1 alpha/beta subcomplex 1, acyl-carrier protein [K03955]
* NDUFA11 (124524785): NADH dehydrogenase (ubiquinone) 1 alpha subcomplex subunit 11 [K03956]
* NDUFB1 (124512565): NADH dehydrogenase (ubiquinone) 1 beta subcomplex subunit 1 [K03957]
* 124519347: NADH dehydrogenase (ubiquinone) 1 beta subcomplex subunit 1 [K03957]
* 124526583: NADH dehydrogenase (ubiquinone) 1 beta subcomplex subunit 1 [K03957]
* NDUFB2 (124524697): NADH dehydrogenase (ubiquinone) 1 beta subcomplex subunit 2 [K03958]
* NDUFB3 (124516293): NADH dehydrogenase (ubiquinone) 1 beta subcomplex subunit 3 [K03959]
* NDUFB4 (124526562): NADH dehydrogenase (ubiquinone) 1 beta subcomplex subunit 4 [K03960]
* NDUFB5 (124526916): NADH dehydrogenase (ubiquinone) 1 beta subcomplex subunit 5 [K03961]
* NDUFB6 (124501244): NADH dehydrogenase (ubiquinone) 1 beta subcomplex subunit 6 [K03962]
* NDUFB7 (124523245): NADH dehydrogenase (ubiquinone) 1 beta subcomplex subunit 7 [K03963]
* NDUFB8 (124507064): NADH dehydrogenase (ubiquinone) 1 beta subcomplex subunit 8 [K03964]
* NDUFB9 (124507793): NADH dehydrogenase (ubiquinone) 1 beta subcomplex subunit 9 [K03965]
* NDUFB10 (124525555): NADH dehydrogenase (ubiquinone) 1 beta subcomplex subunit 10 [K03966]
* NDUFC1 (124520430): NADH dehydrogenase (ubiquinone) 1 subunit C1 [K03967]
* NDUFC2 (124506127): NADH dehydrogenase (ubiquinone) 1 subunit C2 [K03968]
* CHRM1 (124506424): muscarinic acetylcholine receptor M1 [K04129]
* CHRM3 (124518672): muscarinic acetylcholine receptor M3 [K04131]
* CHRM5 (124508738): muscarinic acetylcholine receptor M5 [K04133]
* GPR37 (124523169): prosaposin receptor [K04243]
* PPP3CB (124506908): serine/threonine-protein phosphatase 2B catalytic subunit [K04348; EC 3.1.3.16]
* PPP3CA (124519949): serine/threonine-protein phosphatase 2B catalytic subunit [K04348; EC 3.1.3.16]
* PPP3CC (124521006): serine/threonine-protein phosphatase 2B catalytic subunit [K04348; EC 3.1.3.16]
* BDNF (124504727): brain-derived neurotrophic factor [K04355]
* BRAF (124524722): serine/threonine-protein kinase B-raf isoform X1 [K04365; EC 2.7.11.1]
* RAF1 (124523760): RAF proto-oncogene serine/threonine-protein kinase isoform X1 [K04366; EC 2.7.11.1]
* MAP2K1 (124508471): dual specificity mitogen-activated protein kinase kinase 1 [K04368; EC 2.7.12.2]
* MAP2K2 (124524782): dual specificity mitogen-activated protein kinase kinase 2 isoform X1 [K04369; EC 2.7.12.2]
* MAPK3 (124517731): mitogen-activated protein kinase 3 isoform X1 [K04371; EC 2.7.11.24]
* MAPK1 (124519861): mitogen-activated protein kinase 1 [K04371; EC 2.7.11.24]
* ATF4 (124502100): cyclic AMP-dependent transcription factor ATF-4 [K04374]
* MAPT (124513561): microtubule-associated protein tau isoform X1 [K04380]
* IL1A (124503031): interleukin 1 alpha [K04383]
* AXIN2 (124513498): axin-2 [K04385]
* FASLG (124510216): tumor necrosis factor ligand superfamily member 6 [K04389]
* FAS (124518681): tumor necrosis factor receptor superfamily member 6 [K04390]
* RAC1 (124519305): Ras-related C3 botulinum toxin substrate 1 [K04392]
* CASP7 (124507150): caspase 7 [K04397; EC 3.4.22.60]
* CASP8 (124515468): caspase 8 [K04398; EC 3.4.22.61]
* CASP9 (124514692): caspase 9 [K04399; EC 3.4.22.62]
* MAP3K10 (124511121): mitogen-activated protein kinase kinase kinase 10 [K04418; EC 2.7.11.25]
* MAP3K5 (124528854): mitogen-activated protein kinase kinase kinase 5 isoform X1 [K04426; EC 2.7.11.25]
* MAP2K7 (124523965): dual specificity mitogen-activated protein kinase kinase 7 isoform X1 [K04431; EC 2.7.12.2]
* MAP2K3 (124519494): dual specificity mitogen-activated protein kinase kinase 3 isoform X1 [K04432; EC 2.7.12.2]
* MAP2K6 (124513476): dual specificity mitogen-activated protein kinase kinase 6 [K04433; EC 2.7.12.2]
* MAPK8 (124506951): mitogen-activated protein kinase 8 isoform X1 [K04440; EC 2.7.11.24]
* MAPK9 (124514653): mitogen-activated protein kinase 9 isoform X1 [K04440; EC 2.7.11.24]
* MAPK10 (124520648): mitogen-activated protein kinase 10 isoform X1 [K04440; EC 2.7.11.24]
* MAPK12 (124501588): mitogen-activated protein kinase 12 [K04441; EC 2.7.11.24]
* MAPK11 (124502315): mitogen-activated protein kinase 11 isoform X1 [K04441; EC 2.7.11.24]
* MAPK14 (124528014): mitogen-activated protein kinase 14 isoform X1 [K04441; EC 2.7.11.24]
* MAPK13 (124528088): mitogen-activated protein kinase 13 isoform X1 [K04441; EC 2.7.11.24]
* DDIT3 (124501398): DNA damage-inducible transcript 3 [K04452]
* PSEN1 (124512055): presenilin-1 isoform X1 [K04505; EC 3.4.23.-]
* CAMK2G (124506916): calcium/calmodulin-dependent protein kinase type II subunit gamma isoform X1 [K04515; EC 2.7.11.17]
* CAMK2D (124520612): calcium/calmodulin-dependent protein kinase type II subunit delta isoform X1 [K04515; EC 2.7.11.17]
* CAMK2A (124521364): calcium/calmodulin-dependent protein kinase type II subunit alpha-like [K04515; EC 2.7.11.17]
* CAMK2B (124524655): calcium/calmodulin-dependent protein kinase type II subunit beta [K04515; EC 2.7.11.17]
* IL1B (124503033): interleukin 1 beta [K04519]
* APP (124526224): amyloid beta A4 protein [K04520]
* PSEN2 (124510287): presenilin 2 [K04522; EC 3.4.23.-]
* SNCA (124520376): alpha-synuclein [K04528]
* HTT (124522605): huntingtin [K04533]
* UBE2L3 (124519807): ubiquitin-conjugating enzyme E2 L3 [K04552; EC 2.3.2.23]
* UBE2L6 (124505620): ubiquitin/ISG15-conjugating enzyme E2 L6 [K04553; EC 2.3.2.23]
* UBE2J2 (124514978): ubiquitin-conjugating enzyme E2 J2 [K04554; EC 2.3.2.23]
* UBE2G2 (124526352): ubiquitin-conjugating enzyme E2 G2 [K04555; EC 2.3.2.23]
* PRKN (124528391): E3 ubiquitin-protein ligase parkin [K04556; EC 2.3.2.31]
* 124518420: septin-5-like [K04557]
* 124518450: septin-5-like [K04557]
* 124518451: septin-5-like [K04557]
* SEPTIN5 (124525694): septin-5 isoform X1 [K04557]
* 124525696: septin-5-like isoform X1 [K04557]
* 124525705: septin-5-like [K04557]
* SNCAIP (124515177): synphilin-1 [K04558]
* HIP1 (124519222): huntingtin interacting protein 1 [K04559]
* STX1A (124519367): syntaxin-1A [K04560]
* SOD1 (124526014): superoxide dismutase, Cu-Zn family [K04565; EC 1.15.1.1]
* CCS (124505070): copper chaperone for superoxide dismutase [K04569]
* BCL2L1 (124503169): bcl-2-like protein 1 isoform X1 [K04570]
* NEFL (124520950): neurofilament light polypeptide [K04572]
* NEFM (124521334): neurofilament medium polypeptide [K04573]
* NEFH (124518149): neurofilament heavy polypeptide-like [K04574]
* ALS2 (124515823): alsin [K04575]
* GRM1 (124528740): metabotropic glutamate receptor 1 [K04603]
* GRM5 (124506270): metabotropic glutamate receptor 5 [K04604]
* 124528694: guanine nucleotide-binding protein G(q) subunit alpha [K04634]
* IFT57 (124525962): intraflagellar transport protein 57 [K04638]
* HAP1 (124522059): huntingtin-associated protein 1 [K04647]
* DCTN1 (124502964): dynactin subunit 1 [K04648]
* BID (124501306): BH3 interacting domain death agonist [K04726]
* RELA (124504954): transcription factor p65 [K04735]
* 124504970: caspase 12 [K04741; EC 3.4.22.-]
* 124517412: nicotinic acetylcholine receptor alpha-7 [K04809]
* CACNA1B (124522384): voltage-dependent calcium channel N type alpha-1B [K04849]
* CACNA1C (124501399): voltage-dependent calcium channel L type alpha-1C [K04850]
* CACNA1D (124522821): voltage-dependent calcium channel L type alpha-1D [K04851]
* CACNA1F (124509536): voltage-dependent calcium channel L type alpha-1F [K04853]
* CACNA1S (124510409): voltage-dependent calcium channel L type alpha-1S [K04857]
* ITPR1 (124522957): inositol 1,4,5-triphosphate receptor type 1 [K04958]
* ITPR2 (124501326): inositol 1,4,5-triphosphate receptor type 2 [K04959]
* ITPR3 (124528059): inositol 1,4,5-triphosphate receptor type 3 [K04960]
* RYR1 (124511751): ryanodine receptor 1 [K04961]
* RYR2 (124518647): ryanodine receptor 2 [K04962]
* RYR3 (124508737): ryanodine receptor 3 [K04963]
* TRPC3 (124520921): short transient receptor potential channel 3 isoform X1 [K04966]
* SLC6A3 (124510500): sodium-dependent dopamine transporter [K05036]
* TNFRSF1B (124514755): tumor necrosis factor receptor superfamily member 1B-like isoform X1 [K05141]
* GRIA1 (124507151): glutamate receptor 1 isoform X1 [K05197]
* GRIA2 (124520524): glutamate receptor 2 isoform X1 [K05198]
* GRIA3 (124513900): glutamate receptor 3 [K05199]
* GRIA4 (124505206): glutamate receptor 4 isoform X1 [K05200]
* GRIN1 (124522398): glutamate receptor ionotropic, NMDA 1 [K05208]
* GRIN2A (124517962): glutamate receptor ionotropic, NMDA 2A [K05209]
* GRIN2B (124502547): glutamate receptor ionotropic, NMDA 2B [K05210]
* GRIN2C (124513155): glutamate receptor ionotropic, NMDA 2C [K05211]
* GRIN2D (124510950): glutamate receptor ionotropic, NMDA 2D [K05212]
* IL6 (124524718): interleukin 6 [K05405]
* TBK1 (124501448): serine/threonine-protein kinase TBK1 isoform X1 [K05410; EC 2.7.11.10]
* CSF1 (124515520): macrophage colony-stimulating factor 1 [K05453]
* UCHL1 (124520675): ubiquitin carboxyl-terminal hydrolase L1 [K05611; EC 3.4.19.12]
* PRNP (124503531): prion protein [K05634]
* PARK7 (124515077): protein DJ-1 [K05687; EC 3.5.1.124]
* PINK1 (124514764): serine/threonine-protein kinase PINK1, mitochondrial-like [K05688; EC 2.7.11.1]
* ATP2A3 (124512936): P-type Ca2+ transporter type 2A [K05853; EC 7.2.2.10]
* ATP2A1 (124517693): P-type Ca2+ transporter type 2A [K05853; EC 7.2.2.10]
* ATP2A2 (124518303): P-type Ca2+ transporter type 2A [K05853; EC 7.2.2.10]
* PLCB4 (124503791): phosphatidylinositol phospholipase C, beta [K05858; EC 3.1.4.11]
* PLCB1 (124503878): phosphatidylinositol phospholipase C, beta [K05858; EC 3.1.4.11]
* PLCB3 (124505119): phosphatidylinositol phospholipase C, beta [K05858; EC 3.1.4.11]
* PLCB2 (124508712): phosphatidylinositol phospholipase C, beta [K05858; EC 3.1.4.11]
* 124505439: voltage-dependent anion channel protein 1 [K05862]
* VDAC1 (124515603): voltage-dependent anion channel protein 1 [K05862]
* SLC25A6 (124509313): solute carrier family 25 (mitochondrial adenine nucleotide translocator), member 4/5/6/31 [K05863]
* SLC25A5 (124513873): solute carrier family 25 (mitochondrial adenine nucleotide translocator), member 4/5/6/31 [K05863]
* 124517976: solute carrier family 25 (mitochondrial adenine nucleotide translocator), member 4/5/6/31 [K05863]
* SLC25A4 (124520964): solute carrier family 25 (mitochondrial adenine nucleotide translocator), member 4/5/6/31 [K05863]
* SLC25A31 (124520991): solute carrier family 25 (mitochondrial adenine nucleotide translocator), member 4/5/6/31 [K05863]
* PPID (124520259): peptidyl-prolyl isomerase D [K05864; EC 5.2.1.8]
* MFN2 (124514778): mitofusin 2 [K06030; EC 3.6.5.-]
* PPP3R2 (124502506): serine/threonine-protein phosphatase 2B regulatory subunit [K06268]
* PPP3R1 (124504103): serine/threonine-protein phosphatase 2B regulatory subunit [K06268]
* ADRM1 (124503808): 26S proteasome regulatory subunit N13 [K06691]
* PSMD9 (124518396): 26S proteasome regulatory subunit N4 [K06693]
* MTOR (124514798): serine/threonine-protein kinase mTOR [K07203; EC 2.7.11.1]
* TUBA1A (124501002): tubulin alpha-1A chain [K07374]
* 124501003: tubulin alpha-1C chain [K07374]
* TUBAL3 (124501242): tubulin alpha chain-like 3 [K07374]
* 124501592: tubulin alpha-1B chain [K07374]
* TUBA8 (124502307): tubulin alpha-8 chain [K07374]
* 124510016: LOW QUALITY PROTEIN: tubulin alpha-8 chain-like [K07374]
* 124515504: tubulin alpha-1A chain-like [K07374]
* 124516496: tubulin alpha-4A chain isoform X1 [K07374]
* 124519869: tubulin alpha-3 chain [K07374]
* 124519870: tubulin alpha-3 chain [K07374]
* 124519871: tubulin alpha-3 chain [K07374]
* TUBB1 (124502929): tubulin beta-1 chain-like [K07375]
* 124510783: uncharacterized protein LOC124510783 [K07375]
* TUBB6 (124519836): tubulin beta-5 chain [K07375]
* TUBB4B (124522402): tubulin beta-4B chain [K07375]
* TUBB4A (124524579): tubulin beta-4A chain [K07375]
* TUBB2A (124528641): tubulin beta-2A chain [K07375]
* 124528698: tubulin beta-2B chain [K07375]
* TUBB (124529300): tubulin beta chain [K07375]
* PRPH (124502550): peripherin [K07607]
* KRAS (124502703): GTPase KRas [K07827]
* NRAS (124516245): GTPase NRas [K07828]
* RAB1A (124504111): Ras-related protein Rab-1A [K07874]
* RAB5A (124526069): Ras-related protein Rab-5A [K07887]
* RAB8A (124523768): ras-related protein Rab-8A [K07901]
* RAB39B (124527597): Ras-related protein Rab-39B [K07925]
* NOX1 (124509574): NADPH oxidase 1 [K08008]
* ULK2 (124519653): serine/threonine-protein kinase ULK2 isoform X1 [K08269; EC 2.7.11.1]
* ATG13 (124504650): autophagy-related protein 13 [K08331]
* PIK3R4 (124526108): phosphoinositide 3-kinase regulatory subunit 4 [K08333; EC 2.7.11.1]
* HTRA2 (124502982): HtrA serine peptidase 2 [K08669; EC 3.4.21.108]
* HSD17B10 (124522283): 3-hydroxyacyl-CoA dehydrogenase / 3-hydroxy-2-methylbutyryl-CoA dehydrogenase [K08683; EC 1.1.1.35, 1.1.1.178]
* 124501505: cytochrome c [K08738]
* 124502126: cytochrome c [K08738]
* 124514186: cytochrome c [K08738]
* 124524650: cytochrome c [K08738]
* 124526642: cytochrome c [K08738]
* 124526919: cytochrome c [K08738]
* LRRK2 (124501377): leucine-rich repeat serine/threonine-protein kinase 2 isoform X1 [K08844; EC 2.7.11.1]
* ARAF (124509491): serine/threonine-protein kinase A-Raf [K08845; EC 2.7.11.1]
* ERN1 (124513530): serine/threonine-protein kinase/endoribonuclease IRE1 [K08852; EC 2.7.11.1, 3.1.26.-]
* EIF2AK3 (124503015): eukaryotic translation initiation factor 2-alpha kinase 3 [K08860; EC 2.7.11.1]
* CSNK1A1 (124521535): casein kinase I isoform X1 [K08957; EC 2.7.11.1]
* CSNK1E (124501259): casein kinase I isoform X1 [K08960; EC 2.7.11.1]
* XBP1 (124518371): LOW QUALITY PROTEIN: uncharacterized protein LOC124518371 [K09027]
* ATF6 (124509907): cyclic AMP-dependent transcription factor ATF-6 alpha isoform X1 [K09054]
* TRAP1 (124517807): TNF receptor-associated protein 1 [K09488]
* HSPA5 (124504115): endoplasmic reticulum chaperone BiP [K09490; EC 5.6.1.10]
* PPIF (124506936): peptidyl-prolyl isomerase F (cyclophilin D) [K09565; EC 5.2.1.8]
* KIF5B (124501091): kinesin-1 heavy chain [K10396; EC 5.6.1.3]
* KIF5A (124501687): kinesin heavy chain isoform X1 [K10396; EC 5.6.1.3]
* KIF5C (124516395): kinesin heavy chain [K10396; EC 5.6.1.3]
* KLC2 (124504994): kinesin light chain 2 [K10407]
* KLC3 (124511024): kinesin light chain 3 [K10407]
* KLC1 (124512483): kinesin light chain 1 isoform X1 [K10407]
* KLC4 (124528078): kinesin light chain 4 [K10407]
* DNAH6 (124504070): dynein axonemal heavy chain 6 [K10408]
* DNAH14 (124509888): LOW QUALITY PROTEIN: dynein axonemal heavy chain 14-like [K10408]
* DNAH5 (124510462): dynein axonemal heavy chain 5 [K10408]
* DNAH7 (124515300): dynein axonemal heavy chain 7 [K10408]
* DNAH3 (124517928): dynein axonemal heavy chain 3 [K10408]
* DNAH10 (124518484): dynein axonemal heavy chain 10 [K10408]
* DNAH9 (124519548): dynein axonemal heavy chain 9 [K10408]
* DNAH2 (124519578): dynein axonemal heavy chain 2 [K10408]
* DNAH17 (124522492): LOW QUALITY PROTEIN: dynein axonemal heavy chain 17-like [K10408]
* DNAH11 (124522953): dynein axonemal heavy chain 11-like [K10408]
* DNAH1 (124523913): dynein axonemal heavy chain 1 [K10408]
* DNAH12 (124524580): dynein axonemal heavy chain 12 [K10408]
* DNAH8 (124528643): dynein axonemal heavy chain 8 isoform X1 [K10408]
* DNAI1 (124525942): dynein axonemal intermediate chain 1 [K10409]
* DNALI1 (124515143): axonemal dynein light intermediate polypeptide 1 [K10410]
* DNAL1 (124512050): dynein axonemal light chain 1 [K10411]
* DNAL4 (124502361): dynein axonemal light chain 4 [K10412]
* DCTN2 (124501140): dynactin subunit 2 isoform X1 [K10424]
* DCTN3 (124501494): dynactin subunit 3 isoform X1 [K10425]
* DCTN4 (124521244): dynactin subunit 4 isoform X1 [K10426]
* DCTN5 (124517769): dynactin subunit 5 isoform X1 [K10427]
* DCTN6 (124520764): dynactin subunit 6 isoform X1 [K10428]
* MAP1LC3A (124503829): microtubule-associated proteins 1A/1B light chain 3A [K10435]
* MAP1LC3C (124509804): microtubule-associated proteins 1A/1B light chain 3C-like [K10435]
* 124509809: microtubule-associated proteins 1A/1B light chain 3C-like [K10435]
* MAP1LC3B (124511562): microtubule-associated proteins 1A/1B light chain 3B [K10435]
* 124517357: microtubule-associated proteins 1A/1B light chain 3B-like [K10435]
* UBE2G1 (124519706): ubiquitin-conjugating enzyme E2 G1 isoform X1 [K10575; EC 2.3.2.23]
* UBE2J1 (124528583): ubiquitin-conjugating enzyme E2 J1 [K10578; EC 2.3.2.23]
* UBA7 (124523536): ubiquitin-activating enzyme E1-like [K10698; EC 6.2.1.45]
* VAPB (124503108): vesicle-associated membrane protein-associated protein B [K10707]
* 124529145: 26S proteasome complex subunit SEM1-like [K10881]
* DNAI2 (124513601): dynein axonemal intermediate chain 2 [K11143]
* NDUFB11 (124509484): NADH dehydrogenase (ubiquinone) 1 beta subcomplex subunit 11 [K11351]
* NDUFA12 (124502397): NADH dehydrogenase (ubiquinone) 1 alpha subcomplex subunit 12 [K11352]
* NDUFA13 (124524688): NADH dehydrogenase (ubiquinone) 1 alpha subcomplex subunit 13 [K11353]
* DERL1 (124507777): derlin-1 isoform X1 [K11519]
* CDK5R1 (124513070): cyclin-dependent kinase 5 activator 1 [K11716]
* DLG4 (124519480): discs large protein 4 [K11828]
* ATXN3 (124512567): ataxin-3 isoform X1 [K11863; EC 3.4.22.-]
* PTGS2 (124510169): prostaglandin-endoperoxide synthase 2 [K11987; EC 1.14.99.1]
* CHMP2B (124526644): charged multivesicular body protein 2B [K12192]
* TANK (124514909): TRAF family member-associated NF-kappa-B activator [K12650]
* FUS (124517772): RNA-binding protein FUS isoform X1 [K13098]
* NOS1 (124518489): nitric-oxide synthase, brain [K13240; EC 1.14.13.39]
* NOS2 (124513041): nitric-oxide synthase, inducible [K13241; EC 1.14.13.39]
* VCP (124501566): transitional endoplasmic reticulum ATPase isoform X1 [K13525]
* BAK1 (124528274): Bcl-2 homologous antagonist/killer [K14021]
* SQSTM1 (124514696): sequestosome 1 [K14381]
* VDAC2 (124506927): voltage-dependent anion channel protein 2 [K15040]
* VDAC3 (124520533): voltage-dependent anion channel protein 3 [K15041]
* PDYN (124503154): proenkephalin-B-like [K15840]
* ACTR1B (124503677): beta-centractin isoform X1 [K16575]
* ACTR1A (124507096): alpha-centractin isoform X1 [K16575]
* ACTR10 (124512154): actin-related protein 10 isoform X1 [K16576]
* RB1CC1 (124507640): RB1-inducible coiled-coil protein 1 [K17589]
* ZFYVE1 (124512057): zinc finger FYVE domain-containing protein 1 [K17603]
* ATG14 (124512167): beclin 1-associated autophagy-related key regulator [K17889]
* WIPI2 (124519163): WD repeat domain phosphoinositide-interacting protein 2 isoform X1 [K17908]
* AMBRA1 (124506277): activating molecule in BECN1-regulated autophagy protein 1 [K17985]
* SPG11 (124508634): spatacsin isoform X1 [K19026]
* PRKCB (124517730): protein kinase C beta type isoform X1 [K19662; EC 2.7.11.13]
* PRKCG (124527789): protein kinase C gamma type [K19663; EC 2.7.11.13]
* AGER (124529037): advanced glycosylation end product-specific receptor-like isoform X1 [K19722]
* ATG101 (124502028): autophagy-related protein 101 [K19730]
* OPTN (124501147): optineurin [K19946]
* SIGMAR1 (124525965): sigma non-opioid intracellular receptor [K20719]
* MCU (124506896): calcium uniporter protein, mitochondrial [K20858]
* NRBF2 (124506842): nuclear receptor-binding factor 2 [K21246]
* MFN1 (124527016): mitofusin 1 [K21356; EC 3.6.5.-]
* ULK1 (124527799): serine/threonine-protein kinase ULK1 isoform X1 [K21357; EC 2.7.11.1]
* CYBB (124509440): NADPH oxidase 2 [K21421; EC 1.-.-.-]
* NOX4 (124505686): NADPH oxidase 4 [K21423; EC 1.6.3.-]
* FIG4 (124528004): phosphatidylinositol 3,5-bisphosphate 5-phosphatase [K22913; EC 3.1.3.-]
* TARDBP (124514806): TAR DNA-binding protein 43 [K23600]
* C9orf72 (124501162): guanine nucleotide exchange protein C9orf72 [K23609]
* WDR41 (124518346): WD repeat-containing protein 41 [K23610]
* SMCR8 (124519586): guanine nucleotide exchange protein SMCR8 [K23611]
* SPTBN2 (124505590): LOW QUALITY PROTEIN: spectrin beta chain, non-erythrocytic 2-like [K23932]
